Pathway: Glycolysis / Gluconeogenesis - Candidatus Haliotispira prima
KEGG pathway hpri00010
Organism: Candidatus Haliotispira prima (Prokaryotes > Bacteria > Spirochaetota > Haliotispira)
The steps and any description are KEGG's general ones. This genome's genes are matched to them by orthology.
Only part of this genome's gene assignments is listed here.
Class: Metabolism > Carbohydrate metabolism

Glycolysis (Embden-Meyerhof pathway), glucose => pyruvate (module M00001, complete in this genome):
1. alpha-D-Glucose => alpha-D-Glucose 6-phosphate. ATP + alpha-D-Glucose <=> ADP + alpha-D-Glucose 6-phosphate (R01786, EC 2.7.1.1). Catalysed by hexokinase: P0082_04775.
2. alpha-D-Glucose 6-phosphate <=> D-Fructose 6-phosphate (R13199, EC 5.3.1.9). Catalysed by glucose-6-phosphate isomerase: pgi (P0082_02025).
3. D-Fructose 6-phosphate => D-Fructose 1,6-bisphosphate. Reaction R00756 or R05805.
4. D-Fructose 1,6-bisphosphate <=> Glycerone phosphate + D-Glyceraldehyde 3-phosphate (R01068, EC 4.1.2.13). Catalysed by fructose-bisphosphate aldolase, class II: fbaA (P0082_05990).
5. Glycerone phosphate <=> D-Glyceraldehyde 3-phosphate. D-Glyceraldehyde 3-phosphate <=> Glycerone phosphate (R01015, EC 5.3.1.1). Catalysed by triosephosphate isomerase (TIM): tpiA (P0082_08010).
6. D-Glyceraldehyde 3-phosphate <=> 3-Phospho-D-glyceroyl phosphate. D-Glyceraldehyde 3-phosphate + Orthophosphate + NAD+ <=> 3-Phospho-D-glyceroyl phosphate + NADH + H+ (R01061, EC 1.2.1.12). Catalysed by glyceraldehyde 3-phosphate dehydrogenase (phosphorylating): gap (P0082_00210).
7. 3-Phospho-D-glyceroyl phosphate <=> 3-Phospho-D-glycerate. Reaction R01512.
8. 3-Phospho-D-glycerate <=> 2-Phospho-D-glycerate. 2-Phospho-D-glycerate <=> 3-Phospho-D-glycerate (R01518, EC 5.4.2.12). Catalysed by 2,3-bisphosphoglycerate-independent phosphoglycerate mutase: gpmI (P0082_06615).
9. 2-Phospho-D-glycerate <=> Phosphoenolpyruvate. 2-Phospho-D-glycerate <=> Phosphoenolpyruvate + H2O (R00658, EC 4.2.1.11). Catalysed by enolase 1/2/3: eno (P0082_07280).
10. Phosphoenolpyruvate => Pyruvate. ATP + Pyruvate <=> ADP + Phosphoenolpyruvate (R00200, EC 2.7.1.40). Catalysed by pyruvate kinase: pyk (P0082_03415), pyk (P0082_05735).

Pyruvate oxidation, pyruvate => acetyl-CoA (module M00307, complete in this genome):
1. Pyruvate + Thiamin diphosphate => 2-(alpha-Hydroxyethyl)thiamine diphosphate. Pyruvate + Thiamin diphosphate <=> 2-(alpha-Hydroxyethyl)thiamine diphosphate + CO2 (R00014, EC 1.2.4.1). Catalysed by pyruvate dehydrogenase E1 component: aceE (P0082_03755).
2. 2-(alpha-Hydroxyethyl)thiamine diphosphate + Enzyme N6-(lipoyl)lysine <=> [Dihydrolipoyllysine-residue acetyltransferase] S-acetyldihydrolipoyllysine + Thiamin diphosphate (R03270, EC 1.2.4.1). Catalysed by pyruvate dehydrogenase E1 component: aceE.
3. [Dihydrolipoyllysine-residue acetyltransferase] S-acetyldihydrolipoyllysine <=> Acetyl-CoA + Enzyme N6-(dihydrolipoyl)lysine. Reaction R02569.
- Alternative to steps 1-3: Pyruvate => Acetyl-CoA. Pyruvate + CoA + NAD+ <=> Acetyl-CoA + CO2 + NADH + H+ (R00209, EC 1.2.1.104). Catalysed by pyruvate dehydrogenase E1 component: aceE; dihydrolipoyl dehydrogenase: lpdA (P0082_03765). Alternatively: 2 Reduced ferredoxin + Acetyl-CoA + CO2 + 2 H+ <=> 2 Oxidized ferredoxin + Pyruvate + CoA (R01196, EC 1.2.7.1, 1.2.7.11). Catalysed by 2-oxoglutarate/2-oxoacid ferredoxin oxidoreductase subunit alpha: vorB (P0082_08660); pyruvate-ferredoxin/flavodoxin oxidoreductase: nifJ (P0082_02685). Alternatively: Pyruvate + CoA + Oxidized flavodoxin <=> Acetyl-CoA + CO2 + Reduced flavodoxin (R10866, EC 1.2.8.1). Catalysed by pyruvate-ferredoxin/flavodoxin oxidoreductase: nifJ.
4. Enzyme N6-(dihydrolipoyl)lysine <=> Enzyme N6-(lipoyl)lysine. Enzyme N6-(dihydrolipoyl)lysine + NAD+ <=> Enzyme N6-(lipoyl)lysine + NADH + H+ (R07618, EC 1.8.1.4). Catalysed by dihydrolipoyl dehydrogenase: lpdA.

Further reactions:
- D-Fructose 1,6-bisphosphate => D-Fructose 6-phosphate. D-Fructose 1,6-bisphosphate + H2O <=> D-Fructose 6-phosphate + Orthophosphate (R00762, EC 3.1.3.11). Catalysed by fructose-1,6-bisphosphatase I / sedoheptulose-1,7-bisphosphatase: P0082_03155.
- beta-D-Glucose => beta-D-Glucose 6-phosphate. ATP + beta-D-Glucose <=> ADP + beta-D-Glucose 6-phosphate (R01600, EC 2.7.1.1). Catalysed by hexokinase: P0082_04775.
- alpha-D-Glucose 6-phosphate <=> beta-D-Glucose 6-phosphate (R02739, EC 5.3.1.9). Catalysed by glucose-6-phosphate isomerase: pgi.
- alpha-D-Glucose 6-phosphate <=> beta-D-Fructose 6-phosphate (R02740, EC 5.3.1.9). Catalysed by glucose-6-phosphate isomerase: pgi.
- Acetate => Acetyl-CoA. ATP + Acetate + CoA <=> AMP + Diphosphate + Acetyl-CoA (R00235, EC 6.2.1.1). Catalysed by acetyl-CoA synthetase: acs (P0082_04940).

Modules complete in this genome:
- Glycolysis, core module involving three-carbon compounds (M00002)
- Glycolysis (Embden-Meyerhof pathway), glucose => pyruvate (M00001)
- Pyruvate oxidation, pyruvate => acetyl-CoA (M00307)
